Chorismate biosynthesis in Rhodococcus erythropolis PR4

Class: Metabolic intermediate biosynthesis. Proteins placed by automatic annotation (unreviewed entries).

Sub-pathway: chorismate from D-erythrose 4-phosphate and phosphoenolpyruvate
Step 1 of 7: 3-deoxy-7-phosphoheptulonate synthase (EC 2.5.1.54). Genes: aroG (RER_46990, C0ZMZ9), aroH (RER_35780, C1A101)
  D-erythrose 4-phosphate + phosphoenolpyruvate + H2O = 7-phospho-2-dehydro-3-deoxy-D-arabino-heptonate + phosphate [RHEA:14717]
Step 3 of 7: 3-dehydroquinate dehydratase (EC 4.2.1.10). Genes: aroQ (RER_29940, C0ZZB7), aroQ (RER_38090, C1A1N2)
  3-dehydroquinate = 3-dehydroshikimate + H2O [RHEA:21096]
Step 4 of 7: shikimate dehydrogenase (NADP(+)) (EC 1.1.1.25); quinate/shikimate dehydrogenase [NAD(P)(+)] (EC 1.1.1.282); quinate/shikimate dehydrogenase (NAD(+)) (EC 1.1.1.24). Genes: aroE (RER_38080, C1A1N1)
  shikimate + NADP(+) = 3-dehydroshikimate + NADPH + H(+) [RHEA:17737]
  L-quinate + NAD(+) = 3-dehydroquinate + NADH + H(+) [RHEA:22364]
  shikimate + NAD(+) = 3-dehydroshikimate + NADH + H(+) [RHEA:17741]
Step 7 of 7: chorismate synthase (EC 4.2.3.5). Genes: aroC (RER_29910, C0ZZB4)
  5-O-(1-carboxyvinyl)-3-phosphoshikimate = chorismate + phosphate [RHEA:21020]
